Phospholipid metabolism in Chitinophaga agrisoli

Class: Lipid metabolism. Proteins placed by automatic annotation (unreviewed entries).

Member: acyl phosphate:glycerol-3-phosphate acyltransferase (EC 2.3.1.275). Genes: plsY (F0L74_28470, A0A5B2VNZ8)
  an acyl phosphate + sn-glycerol 3-phosphate = a 1-acyl-sn-glycero-3-phosphate + phosphate [RHEA:34075]
Member: phosphate acyltransferase (EC 2.3.1.274). Genes: plsX (F0L74_26655, A0A5B2VLJ4)
  a fatty acyl-[ACP] + phosphate = an acyl phosphate + holo-[ACP] [RHEA:42292]
